AGORA2 Clostridium clostridioforme 90A6: Phenylalanine metabolism
Organism: Clostridium clostridioforme 90A6
14 reactions and 24 genes.

1. 3-deoxy-D-arabino-heptulosonate 7-phosphate synthetase, EC 4.1.2.15
   D-Erythrose 4-phosphate + H2O + Phosphoenolpyruvate -> 2-Dehydro-3-deoxy-D-arabino-heptonate 7-phosphate + phosphate  (cytosol)
   Genes: unknown gene and HMPREF1083_RS24500 and HMPREF1083_RS28420
   MetaNetX MNXR1486

2. 3-dehydroquinate synthase, EC 4.2.3.4
   2-Dehydro-3-deoxy-D-arabino-heptonate 7-phosphate -> 3-Dehydroquinate + phosphate  (cytosol)
   Genes: WP_002583176.1 or HMPREF1083_RS00130
   MetaNetX MNXR1594

3. 3-dehydroquinate dehydratase, irreversible, EC 4.2.1.10
   3-Dehydroquinate -> 3-Dehydroshikimate + H2O  (cytosol)
   Genes: HMPREF1083_RS04035
   MetaNetX MNXR55233

4. shikimate dehydrogenase, EC 1.1.1.25
   3-Dehydroshikimate + H+ + NADPH <-> NADP+ + Shikimate  (cytosol)
   Genes: HMPREF1083_RS04020 or WP_002583866.1
   MetaNetX MNXR55917

5. shikimate kinase, EC 2.7.1.71
   ATP + Shikimate -> ADP + H+ + Shikimate 5-phosphate  (cytosol)
   Genes: 999406.3.1967_1.peg or 999406.3.866_1.peg
   MetaNetX MNXR4842

6. 3-phosphoshikimate 1-carboxyvinyltransferase, EC 2.5.1.19
   Phosphoenolpyruvate + Shikimate 5-phosphate <-> 5-O-(1-Carboxyvinyl)-3-phosphoshikimate + phosphate  (cytosol)
   Genes: 999406.3.3974.peg
   MetaNetX MNXR4464

7. chorismate synthase, EC 4.2.3.5
   5-O-(1-Carboxyvinyl)-3-phosphoshikimate -> chorismate + phosphate  (cytosol)
   Genes: 999406.3.2879_9.peg
   MetaNetX MNXR1160

8. chorismate mutase, EC 5.4.99.5
   chorismate -> Prephenate  (cytosol)
   Genes: 999406.3.2952_10_13.peg
   MetaNetX MNXR1159

9. L-arogenate:2-oxoglutarate aminotransferase, EC 2.6.1.57
   L-Arogenate + Oxaloacetate <-> L-aspartate + Prephenate  (cytosol)
   Genes: 999406.3.1651_21.peg or 999406.3.1918_21.peg or 999406.3.3466_21.peg or 999406.3.4582_21.peg or 999406.3.4583_21.peg or 999406.3.4883_21.peg or 999406.3.4885_21.peg or 999406.3.5022_21.peg or 999406.3.834_20.peg or 999406.3.835_16_21.peg or 999406.3.835_16_21.peg
   MetaNetX MNXR8691

10. prephenate dehydratase, EC 4.2.1.51
   H+ + Prephenate -> CO2 + H2O + keto-phenylpyruvate  (cytosol)
   Genes: 999406.3.2952_10_13.peg
   MetaNetX MNXR4404

11. Phenylalanine Transaminase, EC 2.6.1.1, 2.6.1.42, 2.6.1.5, 2.6.1.57, 2.6.1.58, 2.6.1.9
   2-Oxoglutarate + L-phenylalanine <-> L-glutamate + keto-phenylpyruvate  (cytosol)
   Genes: 999406.3.1651_21.peg or 999406.3.1918_21.peg or 999406.3.3466_21.peg or 999406.3.4582_21.peg or 999406.3.4583_21.peg or 999406.3.4883_21.peg or 999406.3.4885_21.peg or 999406.3.5022_21.peg or 999406.3.834_20.peg or 999406.3.835_16_21.peg or 999406.3.835_16_21.peg
   Rhea 25155; KEGG R00694; MetaNetX MNXR102631

12. 3,4-Dihydroxy-L-phenylalanine:2-oxoglutarate aminotransferase
   2 L-dopa + 2 2-Oxoglutarate <-> 2 3-(4-hydroxyphenyl)pyruvate + 2 L-glutamate + O2  (cytosol)
   Genes: WP_002586559.1

13. 2-hydroxy-6-ketonona-2,4-dienedioic acid hydrolase, EC 3.7.1.-
   H2O + 2-Hydroxy-6-oxonona-2,4-diene-1,9-dioate -> H+ + 2-Oxopent-4-enoate + Succinate  (cytosol)
   Genes: HMPREF1083_RS03350
   MetaNetX MNXR71753

14. 2-hydroxy-6-ketononotrienedioate hydrolase, EC 3.7.1.14
   H2O + 2-hydroxy-6-ketononatrienedioate -> Fumarate + H+ + 2-Oxopent-4-enoate  (cytosol)
   Genes: HMPREF1083_RS03350
   MetaNetX MNXR79300

Genes: 999406.3.2952_10_13.peg, 999406.3.2879_9.peg, HMPREF1083_RS24500, HMPREF1083_RS28420, WP_002586559.1, WP_002583176.1, HMPREF1083_RS00130, HMPREF1083_RS04035, HMPREF1083_RS03350, 999406.3.1651_21.peg, 999406.3.1918_21.peg, 999406.3.3466_21.peg, 999406.3.4582_21.peg, 999406.3.4583_21.peg, 999406.3.4883_21.peg, 999406.3.4885_21.peg, 999406.3.5022_21.peg, 999406.3.834_20.peg, 999406.3.835_16_21.peg, 999406.3.3974.peg, HMPREF1083_RS04020, WP_002583866.1, 999406.3.1967_1.peg, 999406.3.866_1.peg